Pathway: Thiamine metabolism - Bacillus paranthracis
KEGG pathway bpan00730
Organism: Bacillus paranthracis (Prokaryotes > Bacteria > Bacilli > Bacillus)
Genes are placed on KEGG's reference pathway by orthology. The organism may not use every step.
Only part of this genome's gene assignments is listed here.
Class: Metabolism > Metabolism of cofactors and vitamins

[Thiamine salvage pathway, HMP/HET => TMP (module M00899, complete in this genome)]
(1) 5-(2-Hydroxyethyl)-4-methylthiazole => 4-Methyl-5-(2-phosphooxyethyl)thiazole. ATP + 5-(2-Hydroxyethyl)-4-methylthiazole <=> ADP + 4-Methyl-5-(2-phosphooxyethyl)thiazole (R04448, EC 2.7.1.50). Catalysed by hydroxyethylthiazole kinase: thiM (NLJ82_02315).
(2) New starting compound: 4-Amino-5-hydroxymethyl-2-methylpyrimidine => 4-Amino-2-methyl-5-(phosphooxymethyl)pyrimidine. ATP + 4-Amino-5-hydroxymethyl-2-methylpyrimidine <=> ADP + 4-Amino-2-methyl-5-(phosphooxymethyl)pyrimidine (R03471, EC 2.7.1.49). Catalysed by hydroxymethylpyrimidine/phosphomethylpyrimidine kinase: thiD (NLJ82_04015).
(3) 4-Amino-2-methyl-5-(phosphooxymethyl)pyrimidine => 4-Amino-5-hydroxymethyl-2-methylpyrimidine diphosphate. ATP + 4-Amino-2-methyl-5-(phosphooxymethyl)pyrimidine <=> ADP + 4-Amino-5-hydroxymethyl-2-methylpyrimidine diphosphate (R04509, EC 2.7.4.7). Catalysed by hydroxymethylpyrimidine/phosphomethylpyrimidine kinase: thiD.
(4) 4-Amino-5-hydroxymethyl-2-methylpyrimidine diphosphate + 4-Methyl-5-(2-phosphooxyethyl)thiazole => Thiamin monophosphate. 4-Amino-5-hydroxymethyl-2-methylpyrimidine diphosphate + 4-Methyl-5-(2-phosphooxyethyl)thiazole <=> Diphosphate + Thiamin monophosphate (R03223, EC 2.5.1.3). Catalysed by thiamine-phosphate pyrophosphorylase: thiE (NLJ82_02320).

[Thiamine biosynthesis, prokaryotes, AIR (+ DXP/glycine) => TMP/TPP (module M00895, partly present)]
(1) Sulfur-carrier protein => Adenylyl-[sulfur-carrier protein]. Sulfur-carrier protein + ATP <=> Adenylyl-[sulfur-carrier protein] + Diphosphate (R07459, EC 2.7.7.73). Catalysed by sulfur carrier protein ThiS adenylyltransferase: thiF (NLJ82_04010).
(2) Adenylyl-[sulfur-carrier protein] => Thiocarboxy-[sulfur-carrier protein]. [Enzyme]-S-sulfanylcysteine + Adenylyl-[sulfur-carrier protein] + Reduced acceptor <=> AMP + Thiocarboxy-[sulfur-carrier protein] + [Enzyme]-cysteine + Acceptor (R07461, EC 2.8.1.4). Catalysed by tRNA uracil 4-sulfurtransferase: thiI (NLJ82_22785).
(3) New starting compound: Glycine => Iminoglycine. Glycine + Oxygen <=> Iminoglycine + Hydrogen peroxide (R07463, EC 1.4.3.19). Catalysed by glycine oxidase: thiO (NLJ82_03995).
(4) 1-Deoxy-D-xylulose 5-phosphate + Iminoglycine + Thiocarboxy-[sulfur-carrier protein] => 2-[(2R,5Z)-2-Carboxy-4-methylthiazol-5(2H)-ylidene]ethyl phosphate. 1-Deoxy-D-xylulose 5-phosphate + Iminoglycine + Thiocarboxy-[sulfur-carrier protein] <=> 2-[(2R,5Z)-2-Carboxy-4-methylthiazol-5(2H)-ylidene]ethyl phosphate + Sulfur-carrier protein + 2 H2O (R10247, EC 2.8.1.10). Catalysed by thiazole synthase: thiG (NLJ82_04005).
(5) 2-[(2R,5Z)-2-Carboxy-4-methylthiazol-5(2H)-ylidene]ethyl phosphate <=> 2-(2-Carboxy-4-methylthiazol-5-yl)ethyl phosphate (R09977, EC 5.3.99.10). Catalysed by thiazole tautomerase (transcriptional regulator TenI): tenI (NLJ82_03990).
(6) New starting compound: Aminoimidazole ribotide => 4-Amino-2-methyl-5-(phosphooxymethyl)pyrimidine. Aminoimidazole ribotide + S-Adenosyl-L-methionine <=> 4-Amino-2-methyl-5-(phosphooxymethyl)pyrimidine + 5'-Deoxyadenosine + L-Methionine + Formate + CO (R03472, EC 4.1.99.17). Catalysed by phosphomethylpyrimidine synthase: thiC (NLJ82_25735).
(7) 4-Amino-2-methyl-5-(phosphooxymethyl)pyrimidine => 4-Amino-5-hydroxymethyl-2-methylpyrimidine diphosphate. Reaction R04509 (thiD), as in step 3 of module M00899.
(8) 4-Amino-5-hydroxymethyl-2-methylpyrimidine diphosphate + 2-(2-Carboxy-4-methylthiazol-5-yl)ethyl phosphate => Thiamin monophosphate. 4-Amino-5-hydroxymethyl-2-methylpyrimidine diphosphate + 2-(2-Carboxy-4-methylthiazol-5-yl)ethyl phosphate <=> Thiamin monophosphate + Diphosphate + CO2 (R10712, EC 2.5.1.3). Catalysed by thiamine-phosphate pyrophosphorylase: thiE.
(9) Thiamin monophosphate => Thiamin diphosphate. Reaction R00617.

[Further reactions]
- Thiamin monophosphate => Thiamine. Thiamin monophosphate + H2O <=> Thiamine + Orthophosphate (R02135, EC 3.1.3.1, 3.1.3.100). Catalysed by alkaline phosphatase: NLJ82_14070; ribosome biogenesis GTPase / thiamine phosphate phosphatase: rsgA (NLJ82_09970), rsgA (NLJ82_18700).
- Thiamin diphosphate => Thiamin monophosphate. Thiamin diphosphate + H2O <=> Thiamin monophosphate + Orthophosphate (R00615, EC 3.6.1.-). Catalysed by ribosome biogenesis GTPase / thiamine phosphate phosphatase: rsgA.
- Thiamin diphosphate => Thiamin triphosphate. Thiamin diphosphate + ADP <=> Thiamin triphosphate + AMP (R11319, EC 2.7.4.3). Catalysed by adenylate kinase: NLJ82_00775.
- Thiamine => 4-Amino-5-hydroxymethyl-2-methylpyrimidine + 5-(2-Hydroxyethyl)-4-methylthiazole. Thiamine + H2O <=> 4-Amino-5-hydroxymethyl-2-methylpyrimidine + 5-(2-Hydroxyethyl)-4-methylthiazole + H+ (R02133, EC 3.5.99.2). Catalysed by thiaminase (transcriptional activator TenA): tenA (NLJ82_03970), tenA (NLJ82_12380).
- 4-Amino-5-aminomethyl-2-methylpyrimidine => 4-Amino-5-hydroxymethyl-2-methylpyrimidine. 4-Amino-5-aminomethyl-2-methylpyrimidine + H2O <=> 4-Amino-5-hydroxymethyl-2-methylpyrimidine + Ammonia (R09993, EC 3.5.99.2). Catalysed by thiaminase (transcriptional activator TenA): tenA.
- D-Glyceraldehyde 3-phosphate + Pyruvate => 1-Deoxy-D-xylulose 5-phosphate. Pyruvate + D-Glyceraldehyde 3-phosphate <=> 1-Deoxy-D-xylulose 5-phosphate + CO2 (R05636, EC 2.2.1.7). Catalysed by 1-deoxy-D-xylulose-5-phosphate synthase: dxs (NLJ82_20310).

[Modules complete in this genome]
- Thiamine salvage pathway, HMP/HET => TMP (M00899)
